Coenzyme A biosynthesis in Sinanaerobacter chloroacetimidivorans

Class: Cofactor biosynthesis. Proteins placed by automatic annotation (unreviewed entries).

Sub-pathway: CoA from (R)-pantothenate
Step 1 of 5: pantothenate kinase (EC 2.7.1.33). Genes: coaX (KCX82_14685, A0A8J7W4U6)
  (R)-pantothenate + ATP = (R)-4'-phosphopantothenate + ADP + H(+) [RHEA:16373]
Step 4 of 5: pantetheine-phosphate adenylyltransferase (EC 2.7.7.3). Genes: coaD (KCX82_01470, A0A8J7VYU5)
  (R)-4'-phosphopantetheine + ATP + H(+) = 3'-dephospho-CoA + diphosphate [RHEA:19801]
Step 5 of 5: dephospho-CoA kinase (EC 2.7.1.24). Genes: coaE (KCX82_02315, A0A8J7VZY1)
  3'-dephospho-CoA + ATP = ADP + CoA + H(+) [RHEA:18245]
